Purine biosynthesis in Brevibacillus brevis NBRC 100599

Genome GCF_000010165.1 (Bacilli); 17 of 20 orthologous groups present.

- PurF, Glutamine phosphoribosylpyrophosphate amidotransferase (COG0034; EC 2.4.2.14): BBR47_RS03400 (WP_012684344.1, 472 aa)
- PurD, Phosphoribosylamine-glycine ligase (COG0151; EC 6.3.4.13): BBR47_RS03430 (WP_012684350.1, 425 aa)
- PurN, Folate-dependent phosphoribosylglycinamide formyltransferase (COG0299; EC 2.1.2.2): BBR47_RS03410 (WP_041749222.1, 202 aa)
- PurU, Formyltetrahydrofolate hydrolase (COG0788; EC 3.5.1.10): BBR47_RS24805 (WP_015893190.1, 298 aa)
- PurL1, Phosphoribosylformylglycinamidine (FGAM) synthase, synthetase domain (COG0046; EC 6.3.5.3): BBR47_RS03395 (WP_012684343.1, 747 aa)
- PurL2, Phosphoribosylformylglycinamidine (FGAM) synthase, glutamine amidotransferase domain (COG0047; EC 6.3.5.3): BBR47_RS03390 (WP_012684342.1, 230 aa)
- PurS, Phosphoribosylformylglycinamidine (FGAM) synthase, PurS subunit (COG1828; EC 6.3.5.3): BBR47_RS03385 (WP_012684341.1, 82 aa)
- PurM, Phosphoribosylaminoimidazole (AIR) synthetase (COG0150; EC 6.3.3.1): BBR47_RS03405 (WP_012684345.1, 346 aa)
- PurK, Phosphoribosylaminoimidazole carboxylase (NCAIR synthetase) (COG0026; EC 6.3.4.18): BBR47_RS03095 (WP_012684281.1, 387 aa)
- PurE, Phosphoribosylcarboxyaminoimidazole (NCAIR) mutase (COG0041; EC 5.4.99.18): BBR47_RS03090 (WP_012684280.1, 162 aa)
- PurC, Phosphoribosylaminoimidazole-succinocarboxamide (SAICAR) synthase (COG0152; EC 6.3.2.6): BBR47_RS03380 (WP_012684340.1, 239 aa)
- PurB, Adenylosuccinate lyase (COG0015; EC 4.3.2.2): BBR47_RS03100 (WP_012684282.1, 431 aa)
- PurH, Phosphoribosylaminoimidazolecarboxamide formyltransferase (AICAR transformylase) (COG0138; EC 2.1.2.3): BBR47_RS03425 (WP_012684349.1, 516 aa)
- PurA, Adenylosuccinate synthase (COG0104; EC 6.3.4.4): BBR47_RS29520 (WP_015894077.1, 428 aa)
- GuaB, IMP dehydrogenase/GMP reductase (COG0516; EC 1.1.1.205): BBR47_RS00215 (WP_012683796.1, 486 aa), BBR47_RS03705 (WP_012684407.1, 499 aa)
- GuaA1, GMP synthase, glutamine amidotransferase domain (COG0518; EC 6.3.5.2): BBR47_RS03060 (WP_041749766.1, 512 aa)
- GuaA2, GMP synthase, PP-ATPase domain/subunit (COG0519; EC 6.3.5.2): BBR47_RS03060 (WP_041749766.1, 512 aa)
Not found in this genome: PurT (COG0027), PurP (COG1759), PurO (COG3363)
